Pathway: Sphingolipid metabolism - Chaetura pelagica (chimney swift)
KEGG pathway cpea00600
Organism: Chaetura pelagica (chimney swift) (Eukaryotes > Animals > Birds > other Neoaves)
Projected from a reference pathway through KEGG orthologs, so not all of it need apply to this organism.
Class: Metabolism > Lipid metabolism

[Sphingosine biosynthesis (module M00099, complete in this genome)]
(1) Palmitoyl-CoA => 3-Dehydrosphinganine. Palmitoyl-CoA + L-Serine <=> 3-Dehydrosphinganine + CoA + CO2 (R01281, EC 2.3.1.50). Catalysed by serine palmitoyltransferase: SPTLC2 (104385451), SPTLC1 (104386641), SPTLC3 (104390969).
(2) 3-Dehydrosphinganine => Sphinganine. Sphinganine + NADP+ <=> 3-Dehydrosphinganine + NADPH + H+ (R02978, EC 1.1.1.102). Catalysed by 3-dehydrosphinganine reductase: KDSR (104391631).
(3) Sphinganine => Dihydroceramide. Acyl-CoA + Sphinganine <=> CoA + Dihydroceramide (R06517, EC 2.3.1.291, 2.3.1.297, 2.3.1.298, 2.3.1.299). Catalysed by sphingoid base N-stearoyltransferase: CERS1 (104386457); sphingoid base N-palmitoyltransferase: CERS5 (104385608), CERS6 (104387526); very-long-chain ceramide synthase: CERS2 (104390377), CERS4 (104397308); very-long-chain ceramide synthase / ultra-long-chain ceramide synthase: CERS3 (104386699).
(4) Dihydroceramide => N-Acylsphingosine. Dihydroceramide + 2 Ferrocytochrome b5 + Oxygen + 2 H+ <=> N-Acylsphingosine + 2 Ferricytochrome b5 + 2 H2O (R06519, EC 1.14.19.17). Catalysed by sphingolipid 4-desaturase/C4-monooxygenase: DEGS1 (104386200), DEGS2 (104389065).
(5) N-Acylsphingosine => Sphingosine. N-Acylsphingosine + H2O <=> Fatty acid + Sphingosine (R01494, EC 3.5.1.23). Catalysed by alkaline ceramidase: ACER1 (104395828), ACER2 (104398379); acid ceramidase: ASAH1 (104393050); neutral ceramidase: ASAH2 (104397762).

[Lactosylceramide biosynthesis (module M00066, complete in this genome)]
(1) N-Acylsphingosine => Glucosylceramide. UDP-glucose + N-Acylsphingosine <=> UDP + Glucosylceramide (R01497, EC 2.4.1.80). Catalysed by ceramide glucosyltransferase: UGCG (104395737).
(2) Glucosylceramide => Lactosylceramide. Glucosylceramide + UDP-alpha-D-galactose <=> Lactosylceramide + UDP (R03354, EC 2.4.1.274). Catalysed by beta-1,4-galactosyltransferase 6: B4GALT6 (104396985); beta-1,4-galactosyltransferase 5: B4GALT5 (104389643).

[Sulfoglycolipids biosynthesis, ceramide/1-alkyl-2-acylglycerol => sulfatide/seminolipid (module M00067, complete in this genome)]
(1) N-Acylsphingosine => Galactosylceramide. UDP-alpha-D-galactose + N-Acylsphingosine <=> UDP + Galactosylceramide (R01500, EC 2.4.1.47). Catalysed by ceramide galactosyltransferase: 104391481, UGT8 (104393373).
(2) Galactosylceramide => Sulfatide. 3'-Phosphoadenylyl sulfate + Galactosylceramide <=> Adenosine 3',5'-bisphosphate + Sulfatide (R04017, EC 2.8.2.11). Catalysed by galactosylceramide sulfotransferase: GAL3ST1 (104395859).
(3) New starting compound: 1-Alkyl-2-acylglycerol => Galactosyl-1-alkyl-2-acylglycerol. 1-Alkyl-2-acylglycerol + UDP-alpha-D-galactose <=> Galactosyl-1-alkyl-2-acylglycerol + UDP (R10804, EC 2.4.1.47). Catalysed by ceramide galactosyltransferase: 104391481, UGT8.
(4) Galactosyl-1-alkyl-2-acylglycerol => Seminolipid. 3'-Phosphoadenylyl sulfate + Galactosyl-1-alkyl-2-acylglycerol <=> Adenosine 3',5'-bisphosphate + Seminolipid (R10805, EC 2.8.2.11). Catalysed by galactosylceramide sulfotransferase: GAL3ST1.

[Further reactions]
Sphingosine 1-phosphate => Ethanolamine phosphate. Sphingosine 1-phosphate <=> Ethanolamine phosphate + Hexadecenal (R06516, EC 4.1.2.27). Catalysed by sphinganine-1-phosphate aldolase: SGPL1 (104389241).
Dihydroceramide => Sphinganine. Dihydroceramide + H2O <=> Fatty acid + Sphinganine (R06518, EC 3.5.1.23). Catalysed by dihydroceramidase: ACER3 (104391735); acid ceramidase: ASAH1; neutral ceramidase: ASAH2.
Sphinganine 1-phosphate => Ethanolamine phosphate. Sphinganine 1-phosphate <=> Ethanolamine phosphate + Hexadecanal (R02464, EC 4.1.2.27). Catalysed by sphinganine-1-phosphate aldolase: SGPL1.
Sphinganine 1-phosphate => Sphinganine. Sphinganine 1-phosphate + H2O <=> Sphinganine + Orthophosphate (R06520, EC 3.1.3.4). Catalysed by phospholipid phosphatase: PLPP3 (104385187), PLPP2 (104392435), PLPP1 (104395668); sphingosine-1-phosphate phosphatase 1: SGPP1 (104391421); sphingosine-1-phosphate phosphotase 2: SGPP2 (104392269).
Phytoceramide => Phytosphingosine. Phytoceramide + H2O <=> Fatty acid + Phytosphingosine (R06528, EC 3.5.1.23). Catalysed by acid ceramidase: ASAH1; neutral ceramidase: ASAH2.
N-Acylsphingosine => Ceramide 1-phosphate. ATP + N-Acylsphingosine <=> ADP + Ceramide 1-phosphate (R01495, EC 2.7.1.138). Catalysed by ceramide kinase: CERK (104390347).
Ceramide 1-phosphate => N-Acylsphingosine. Ceramide 1-phosphate + H2O <=> N-Acylsphingosine + Orthophosphate (R06522, EC 3.1.3.4). Catalysed by phospholipid phosphatase: PLPP3, PLPP2, PLPP1; sphingosine-1-phosphate phosphatase 1: SGPP1; sphingosine-1-phosphate phosphotase 2: SGPP2.
Galactosylceramide => N-Acylsphingosine. Galactosylceramide + H2O <=> D-Galactose + N-Acylsphingosine (R03617, EC 3.2.1.46). Catalysed by galactosylceramidase: GALC (104394180).
Sphingomyelin => N-Acylsphingosine. Sphingomyelin + H2O <=> N-Acylsphingosine + Choline phosphate (R02541, EC 3.1.4.12). Catalysed by sphingomyelin phosphodiesterase 2: SMPD2 (104397187); sphingomyelin phosphodiesterase 3: SMPD3 (104394787); sphingomyelin phosphodiesterase 4: SMPD4 (104395171); ectonucleotide pyrophosphatase/phosphodiesterase family member 7: ENPP7 (104398510).
N-Acylsphingosine <=> Sphingomyelin. N-Acylsphingosine + Phosphatidylcholine <=> Sphingomyelin + 1,2-Diacyl-sn-glycerol (R08969, EC 2.7.8.27). Catalysed by sphingomyelin synthase / ceramide phosphoethanolamine synthase / phosphatidylethanolamine phospholipase C: SGMS2 (104394493), SGMS1 (104397756).
N-Acylsphingosine => Ceramide phosphoethanolamine. Phosphatidylethanolamine + N-Acylsphingosine <=> Ceramide phosphoethanolamine + 1,2-Diacyl-sn-glycerol (R13541, EC 2.7.8.48). Catalysed by sphingomyelin synthase / ceramide phosphoethanolamine synthase / phosphatidylethanolamine phospholipase C: SGMS2, SGMS1.
Digalactosylceramide => Galactosylceramide. Digalactosylceramide + H2O <=> Galactosylceramide + D-Galactose (R04019, EC 3.2.1.22). Catalysed by alpha-galactosidase: GLA (104388336).
Sulfatide => Galactosylceramide. Sulfatide + H2O <=> Galactosylceramide + Sulfate (R04856, EC 3.1.6.8). Catalysed by arylsulfatase A: ARSA (104391093).
Digalactosylceramide => Digalactosylceramide sulfate. 3'-Phosphoadenylyl sulfate + Digalactosylceramide <=> Adenosine 3',5'-bisphosphate + Digalactosylceramide sulfate (R05105, EC 2.8.2.11). Catalysed by galactosylceramide sulfotransferase: GAL3ST1.
Sphingosine => N-Acylsphingosine. Acyl-CoA + Sphingosine <=> CoA + N-Acylsphingosine (R01496, EC 2.3.1.291, 2.3.1.297, 2.3.1.298, 2.3.1.299). Catalysed by sphingoid base N-stearoyltransferase: CERS1; sphingoid base N-palmitoyltransferase: CERS5, CERS6; very-long-chain ceramide synthase: CERS2, CERS4; very-long-chain ceramide synthase / ultra-long-chain ceramide synthase: CERS3.
Sphingosine => Psychosine. UDP-alpha-D-galactose + Sphingosine <=> UDP + Psychosine (R01928, EC 2.4.1.47). Catalysed by ceramide galactosyltransferase: 104391481, UGT8.
Psychosine => Sphingosine. Psychosine + H2O <=> D-Galactose + Sphingosine (R13179, EC 3.2.1.46). Catalysed by galactosylceramidase: GALC.
Glucosylceramide => N-Acylsphingosine. Glucosylceramide + H2O <=> D-Glucose + N-Acylsphingosine (R01498, EC 3.2.1.45). Catalysed by glucosylceramidase: 104387387, 104387394; non-lysosomal glucosylceramidase: GBA2 (104398652).
Lactosylceramide => Glucosylceramide. Lactosylceramide + H2O <=> Glucosylceramide + D-Galactose (R03355, EC 3.2.1.23). Catalysed by beta-galactosidase: GLB1 (104392315).
Lactosylceramide => Lactosylceramide sulfate. 3'-Phosphoadenylyl sulfate + Lactosylceramide <=> Adenosine 3',5'-bisphosphate + Lactosylceramide sulfate (R12960, EC 2.8.2.11). Catalysed by galactosylceramide sulfotransferase: GAL3ST1.
Lactosylceramide sulfate => Lactosylceramide. Lactosylceramide sulfate + H2O <=> Lactosylceramide + Sulfate (R12961, EC 3.1.6.8). Catalysed by arylsulfatase A: ARSA.
Gangliotriaosylceramide-II3 sulfate => Lactosylceramide sulfate. Gangliotriaosylceramide-II3 sulfate + H2O <=> Lactosylceramide sulfate + N-Acetyl-D-galactosamine (R12963, EC 3.2.1.52). Catalysed by hexosaminidase: HEXA (104396129), HEXB (104396534).
Sphingosine 1-phosphate => Sphingosine. Sphingosine 1-phosphate + H2O <=> Sphingosine + Orthophosphate (R06521, EC 3.1.3.4). Catalysed by phospholipid phosphatase: PLPP3, PLPP2, PLPP1; sphingosine-1-phosphate phosphatase 1: SGPP1; sphingosine-1-phosphate phosphotase 2: SGPP2.
GM4 => Galactosylceramide. Galactosylceramide + N-Acetylneuraminate <=> GM4 + H2O (R04018, EC 3.2.1.18). Catalysed by sialidase-2/3/4: NEU2 (104385103), NEU4 (104387946).
Globoside => alpha-D-Galactosyl-(1->4)-beta-D-galactosyl-(1->4)-beta-D-glucosyl-(1<->1)-ceramide. alpha-D-Galactosyl-(1->4)-beta-D-galactosyl-(1->4)-beta-D-glucosyl-(1<->1)-ceramide + N-Acetyl-D-galactosamine <=> Globoside + H2O (R04184, EC 3.2.1.52). Catalysed by hexosaminidase: HEXA, HEXB.
alpha-D-Galactosyl-(1->4)-beta-D-galactosyl-(1->4)-beta-D-glucosyl-(1<->1)-ceramide => Lactosylceramide. alpha-D-Galactosyl-(1->4)-beta-D-galactosyl-(1->4)-beta-D-glucosyl-(1<->1)-ceramide + H2O <=> D-Galactose + Lactosylceramide (R03618, EC 3.2.1.22). Catalysed by alpha-galactosidase: GLA.
D-Galactosyl-N-acetyl-D-galactosaminyl-(N-acetylneuraminyl)-D-galactosyl-D-glucosylceramide => N-Acetyl-D-galactosaminyl-(N-acetylneuraminyl)-D-galactosyl-D-glucosylceramide. D-Galactosyl-N-acetyl-D-galactosaminyl-(N-acetylneuraminyl)-D-galactosyl-D-glucosylceramide + H2O <=> N-Acetyl-D-galactosaminyl-(N-acetylneuraminyl)-D-galactosyl-D-glucosylceramide + D-Galactose (R04633, EC 3.2.1.23). Catalysed by beta-galactosidase: GLB1.
N-Acetyl-D-galactosaminyl-(N-acetylneuraminyl)-D-galactosyl-D-glucosylceramide => GM3. N-Acetyl-D-galactosaminyl-(N-acetylneuraminyl)-D-galactosyl-D-glucosylceramide + H2O <=> GM3 + N-Acetyl-D-galactosamine (R04586, EC 3.2.1.52). Catalysed by hexosaminidase: HEXA, HEXB.
GM3 => Lactosylceramide. Lactosylceramide + N-Acetylneuraminate <=> GM3 + H2O (R03491, EC 3.2.1.18). Catalysed by sialidase-2/3/4: NEU2, NEU4.
GA1 => GA2. GA1 + H2O <=> GA2 + D-Galactose (R05112, EC 3.2.1.23). Catalysed by beta-galactosidase: GLB1.
GA2 => Lactosylceramide. GA2 + H2O <=> Lactosylceramide + N-Acetyl-D-galactosamine (R03492, EC 3.2.1.52). Catalysed by hexosaminidase: HEXA, HEXB.
D-Glucosylsphingosine => Sphingosine. D-Glucosylsphingosine + H2O <=> D-Glucose + Sphingosine (R13178, EC 3.2.1.45). Catalysed by glucosylceramidase: 104387387, 104387394; non-lysosomal glucosylceramidase: GBA2.

[Other genes on the map]
104386309: proactivator polypeptide [K12382]
104386310: LOW QUALITY PROTEIN: proactivator polypeptide-like [K12382]
GM2A (104392704): ganglioside GM2 activator [K12383]

[Compounds on the reference map, across all species]
L-Serine; Palmitoyl-CoA; N-Acylsphingosine; Sphingosine; Ethanolamine phosphate; Sphingomyelin; Sphinganine; Sphinganine 1-phosphate; Glucosylceramide; Lactosylceramide; Psychosine; Galactosylceramide; 3-Dehydrosphinganine; Ceramide 1-phosphate; D-Glucosylsphingosine; Globoside; Lactosylceramide sulfate; Sphingosyl-phosphocholine; GM3; alpha-D-Galactosyl-(1->4)-beta-D-galactosyl-(1->4)-beta-D-glucosyl-(1<->1)-ceramide; N-Acetyl-D-galactosaminyl-(N-acetylneuraminyl)-D-galactosyl-D-glucosylceramide; D-Galactosyl-N-acetyl-D-galactosaminyl-(N-acetylneuraminyl)-D-galactosyl-D-glucosylceramide; Ceramide 2-aminoethylphosphonate; Ceramide phosphoethanolamine; Sphingosine 1-phosphate; Sulfatide; Digalactosylceramide; Digalactosylceramide sulfate; GM4; GA2; GA1; Dihydroceramide; Phytosphingosine; Phytoceramide; Gangliotriaosylceramide-II3 sulfate

[Modules complete in this genome]
Lactosylceramide biosynthesis (M00066)
Sphingosine biosynthesis (M00099)
Sulfoglycolipids biosynthesis, ceramide/1-alkyl-2-acylglycerol => sulfatide/seminolipid (M00067)
Ceramide biosynthesis (M00094)

[Related pathways]
Glycine, serine and threonine metabolism; Glycosphingolipid biosynthesis - lacto and neolacto series; Glycosphingolipid biosynthesis - globo and isoglobo series; Glycosphingolipid biosynthesis - ganglio series
